Selenocysteinyl-tRNA(Sec) biosynthesis in Clostridium scatologenes

Class: Aminoacyl-tRNA biosynthesis. Proteins placed by automatic annotation (unreviewed entries).

Sub-pathway: L-seryl-tRNA(Sec) from L-serine and tRNA(Sec)
Step 1 of 1: serine--tRNA ligase (EC 6.1.1.11). Genes: serS (CSCA_4110, A0A0E3JQU4)
  tRNA(Sec) + L-serine + ATP = L-seryl-tRNA(Sec) + AMP + diphosphate + H(+) [RHEA:42580]
  tRNA(Ser) + L-serine + ATP = L-seryl-tRNA(Ser) + AMP + diphosphate + H(+) [RHEA:12292]

Sub-pathway: selenocysteinyl-tRNA(Sec) from L-seryl-tRNA(Sec) (bacterial route)
Step 1 of 1: L-seryl-tRNA(Sec) selenium transferase (EC 2.9.1.1). Genes: selA (CSCA_4987, A0A0E3K4S3)
  L-seryl-tRNA(Sec) + selenophosphate + H(+) = L-selenocysteinyl-tRNA(Sec) + phosphate [RHEA:22728]
